Organism: Paenibacillus glucanolyticus. Proteins placed by automatic annotation (unreviewed entries).

Sub-pathway: L-lactaldehyde and glycerone phosphate from L-fucose
Step 1 of 3: L-fucose isomerase (EC 5.3.1.25). Genes: fucI (AWU65_25675, A0A163DY82)
  L-fucose = L-fuculose [RHEA:17233]

Pathway: L-fucose degradation (carbohydrate degradation) in Paenibacillus glucanolyticus.
